Regulon: Glyma.17G154100 targets
Species: Glycine max
Database: PlantRegMap
Method: promoter motif matches that lie in conserved elements or pass the FunTFBS conservation filter

Targets with a functional binding site (FunTFBS) (60):
Glyma.01G022700, Glyma.01G049500, Glyma.01G163100, Glyma.02G094200, Glyma.02G190900, Glyma.02G244600, Glyma.03G183800, Glyma.04G051600, Glyma.04G173100, Glyma.05G002700, Glyma.05G008300, Glyma.06G059500, Glyma.06G228600, Glyma.06G244300, Glyma.07G105100, Glyma.07G218500, Glyma.08G040400, Glyma.08G118600, Glyma.08G137200, Glyma.08G181100, Glyma.08G316600, Glyma.09G009100, Glyma.09G041800, Glyma.10G025400, Glyma.10G199600,
Glyma.10G212400, Glyma.10G279600, Glyma.11G010000, Glyma.11G108700, Glyma.12G174700, Glyma.12G225800, Glyma.13G082600, Glyma.13G119000, Glyma.13G234700, Glyma.13G246600, Glyma.13G275100, Glyma.13G275200, Glyma.13G307100, Glyma.13G370000, Glyma.14G214500, Glyma.15G067300, Glyma.15G085800, Glyma.15G113500, Glyma.15G136400, Glyma.15G151300, Glyma.16G031400, Glyma.16G201100, Glyma.17G102700, Glyma.17G223500, Glyma.17G252100,
Glyma.18G019300, Glyma.18G052500, Glyma.18G147700, Glyma.18G200100, Glyma.18G242100, Glyma.18G293500, Glyma.19G002900, Glyma.19G117200, Glyma.20G178700, Glyma.U029700

Targets with a motif in a conserved element (403):
Glyma.01G048800, Glyma.01G070700, Glyma.01G082000, Glyma.01G098200, Glyma.01G098300, Glyma.01G122900, Glyma.01G148100, Glyma.01G150700, Glyma.01G206900, Glyma.01G211100, Glyma.01G213900, Glyma.01G218100, Glyma.01G228900, Glyma.01G230900, Glyma.01G231200, Glyma.01G238500, Glyma.02G002200, Glyma.02G008800, Glyma.02G013500, Glyma.02G015900, Glyma.02G020800, Glyma.02G046400, Glyma.02G060200, Glyma.02G091800, Glyma.02G096700,
Glyma.02G138000, Glyma.02G141900, Glyma.02G142100, Glyma.02G143100, Glyma.02G144200, Glyma.02G149600, Glyma.02G169000, Glyma.02G169100, Glyma.02G187600, Glyma.02G196500, Glyma.02G206100, Glyma.02G228600, Glyma.02G241000, Glyma.02G248800, Glyma.02G261600, Glyma.02G261700, Glyma.02G274800, Glyma.02G286200, Glyma.02G298300, Glyma.02G302100, Glyma.02G306800, Glyma.03G013600, Glyma.03G017300, Glyma.03G042000, Glyma.03G044800,
Glyma.03G060000, Glyma.03G061600, Glyma.03G065300, Glyma.03G065600, Glyma.03G066100, Glyma.03G072700, Glyma.03G091100, Glyma.03G148500, Glyma.03G156900, Glyma.03G161500, Glyma.03G195000, Glyma.03G206900, Glyma.03G212600, Glyma.03G222200, Glyma.03G230900, Glyma.03G256800, Glyma.04G020600, Glyma.04G023000, Glyma.04G035200, Glyma.04G048900, Glyma.04G070900, Glyma.04G078600, Glyma.04G091200, Glyma.04G134000, Glyma.04G145900,
Glyma.04G154200, Glyma.04G170600, Glyma.04G175400, Glyma.04G197400, Glyma.04G216100, Glyma.04G223200, Glyma.04G225200, Glyma.04G228700, Glyma.04G242200, Glyma.04G251400, Glyma.05G007100, Glyma.05G008700, Glyma.05G026400, Glyma.05G027400, Glyma.05G051000, Glyma.05G051200, Glyma.05G083300, Glyma.05G100700, Glyma.05G103900, Glyma.05G106200, Glyma.05G115200, Glyma.05G117700, Glyma.05G122900, Glyma.05G137400, Glyma.05G182700,
Glyma.05G191800, Glyma.05G197500, Glyma.05G210500, Glyma.06G020300, Glyma.06G033300, Glyma.06G040600, Glyma.06G040700, Glyma.06G047600, Glyma.06G069300, Glyma.06G080200, Glyma.06G092900, Glyma.06G136200, Glyma.06G167200, Glyma.06G168100, Glyma.06G182500, Glyma.06G189500, Glyma.06G193000, Glyma.06G205700, Glyma.06G206600, Glyma.06G217700, Glyma.06G221100, Glyma.06G221600, Glyma.06G253600, Glyma.06G254200, Glyma.06G283600,
Glyma.06G285900, Glyma.06G290200, Glyma.07G017900, Glyma.07G020500, Glyma.07G049300, Glyma.07G058400, Glyma.07G123900, Glyma.07G125300, Glyma.07G129000, Glyma.07G148900, Glyma.07G151600, Glyma.07G165600, Glyma.07G168600, Glyma.07G174900, Glyma.07G177200, Glyma.07G207300, Glyma.07G241000, Glyma.08G000200, Glyma.08G008200, Glyma.08G044600, Glyma.08G055900, Glyma.08G078000, Glyma.08G084500, Glyma.08G088800, Glyma.08G130200,
Glyma.08G138700, Glyma.08G141000, Glyma.08G150000, Glyma.08G165900, Glyma.08G179900, Glyma.08G188400, Glyma.08G243500, Glyma.08G251500, Glyma.08G259100, Glyma.08G279800, Glyma.08G282200, Glyma.08G287900, Glyma.08G297700, Glyma.08G313300, Glyma.08G340400, Glyma.08G347000, Glyma.08G353700, Glyma.08G355600, Glyma.08G364300, Glyma.09G026500, Glyma.09G047100, Glyma.09G067800, Glyma.09G068200, Glyma.09G073500, Glyma.09G074500,
Glyma.09G085600, Glyma.09G089100, Glyma.09G094100, Glyma.09G104500, Glyma.09G116400, Glyma.09G131200, Glyma.09G136400, Glyma.09G153900, Glyma.09G188400, Glyma.09G215700, Glyma.09G219400, Glyma.09G231400, Glyma.09G237400, Glyma.09G268700, Glyma.09G272900, Glyma.10G008600, Glyma.10G009800, Glyma.10G014200, Glyma.10G016300, Glyma.10G030300, Glyma.10G040300, Glyma.10G059100, Glyma.10G074400, Glyma.10G098800, Glyma.10G125700,
Glyma.10G129700, Glyma.10G136300, Glyma.10G147200, Glyma.10G173800, Glyma.10G174100, Glyma.10G199500, Glyma.10G214100, Glyma.10G236500, Glyma.10G236700, Glyma.10G242800, Glyma.10G248100, Glyma.10G248500, Glyma.10G249800, Glyma.10G257900, Glyma.10G281000, Glyma.10G281400, Glyma.11G012600, Glyma.11G016300, Glyma.11G039900, Glyma.11G056500, Glyma.11G061600, Glyma.11G062800, Glyma.11G071900, Glyma.11G080100, Glyma.11G086900,
Glyma.11G092200, Glyma.11G093100, Glyma.11G095000, Glyma.11G098100, Glyma.11G112400, Glyma.11G122900, Glyma.11G138500, Glyma.11G149200, Glyma.11G159900, Glyma.11G164300, Glyma.11G164400, Glyma.11G186200, Glyma.11G188000, Glyma.11G227500, Glyma.11G228000, Glyma.11G237600, Glyma.11G238000, Glyma.11G247400, Glyma.11G247600, Glyma.11G250200, Glyma.12G001500, Glyma.12G004400, Glyma.12G005200, Glyma.12G014600, Glyma.12G018500,
Glyma.12G031500, Glyma.12G049300, Glyma.12G086500, Glyma.12G097000, Glyma.12G116800, Glyma.12G138700, Glyma.12G147200, Glyma.12G155200, Glyma.12G155600, Glyma.12G169700, Glyma.12G178200, Glyma.12G188800, Glyma.12G213600, Glyma.12G219200, Glyma.12G237100, Glyma.13G031100, Glyma.13G052400, Glyma.13G102600, Glyma.13G210300, Glyma.13G220900, Glyma.13G245100, Glyma.13G248700, Glyma.13G252800, Glyma.13G252900, Glyma.13G305000,
Glyma.13G315400, Glyma.13G322300, Glyma.13G324900, Glyma.13G337500, Glyma.13G346100, Glyma.13G347900, Glyma.13G351100, Glyma.13G357300, Glyma.13G357600, Glyma.13G358500, Glyma.13G359200, Glyma.14G006300, Glyma.14G029400, Glyma.14G041200, Glyma.14G056000, Glyma.14G056100, Glyma.14G067700, Glyma.14G103000, Glyma.14G130400, Glyma.14G152800, Glyma.14G153800, Glyma.14G167800, Glyma.14G170400, Glyma.14G195600, Glyma.15G004600,
Glyma.15G014600, Glyma.15G016300, Glyma.15G023500, Glyma.15G028100, Glyma.15G028200, Glyma.15G030000, Glyma.15G062100, Glyma.15G065400, Glyma.15G068600, Glyma.15G091600, Glyma.15G102500, Glyma.15G132500, Glyma.15G176500, Glyma.15G195600, Glyma.15G232200, Glyma.15G258100, Glyma.15G259300, Glyma.15G265100, Glyma.15G270000, Glyma.16G014100, Glyma.16G023100, Glyma.16G031300, Glyma.16G034600, Glyma.16G056300, Glyma.16G069300,
Glyma.16G071700, Glyma.16G119300, Glyma.16G124100, Glyma.16G124300, Glyma.16G126200, Glyma.16G166900, Glyma.16G204600, Glyma.17G003500, Glyma.17G019600, Glyma.17G056500, Glyma.17G095900, Glyma.17G099100, Glyma.17G104200, Glyma.17G107000, Glyma.17G123400, Glyma.17G133100, Glyma.17G133400, Glyma.17G147100, Glyma.17G162100, Glyma.17G166600, Glyma.17G167300, Glyma.17G168500, Glyma.17G178000, Glyma.17G179100, Glyma.17G181900,
Glyma.17G210700, Glyma.17G233600, Glyma.17G256900, Glyma.18G017000, Glyma.18G044200, Glyma.18G066100, Glyma.18G075300, Glyma.18G133300, Glyma.18G146700, Glyma.18G148600, Glyma.18G158000, Glyma.18G158400, Glyma.18G166400, Glyma.18G186900, Glyma.18G189100, Glyma.18G203300, Glyma.18G206900, Glyma.18G216200, Glyma.18G221000, Glyma.18G248600, Glyma.19G043600, Glyma.19G056400, Glyma.19G074200, Glyma.19G081000, Glyma.19G089700,
Glyma.19G091400, Glyma.19G119400, Glyma.19G139200, Glyma.19G183200, Glyma.19G202800, Glyma.19G223400, Glyma.19G232600, Glyma.20G017000, Glyma.20G020600, Glyma.20G020700, Glyma.20G043200, Glyma.20G056100, Glyma.20G071500, Glyma.20G073600, Glyma.20G097700, Glyma.20G108600, Glyma.20G117400, Glyma.20G145600, Glyma.20G146000, Glyma.20G158000, Glyma.20G178500, Glyma.20G190800, Glyma.20G200100, Glyma.20G216500, Glyma.20G221600,
Glyma.U019600, Glyma.U021700, Glyma.U034200
